Glutathione metabolism in Pestalotiopsis fici W106-1

Class: Sulfur metabolism. Proteins placed by automatic annotation (unreviewed entries).

Member: glutathione gamma-glutamate hydrolase (EC 3.4.19.13); gamma-glutamyltransferase (EC 2.3.2.2). Genes: PFICI_15132 (W3WJ63)
  glutathione + H2O = L-cysteinylglycine + L-glutamate [RHEA:28807]
  an N-terminal (5-L-glutamyl)-[peptide] + an alpha-amino acid = 5-L-glutamyl amino acid + an N-terminal L-alpha-aminoacyl-[peptide] [RHEA:23904]
  an S-substituted glutathione + H2O = an S-substituted L-cysteinylglycine + L-glutamate [RHEA:59468]
